MapMan bin: Coenzyme metabolism > prenylquinone biosynthesis > plastoquinone biosynthesis > homogentisate solanesyltransferase (HST)
Species: Marchantia polymorpha
Database: MapMan bin assignment (PLAZA 5.0)
Identifier: 7.8.4.1
Parent bin: Coenzyme metabolism > prenylquinone biosynthesis > plastoquinone biosynthesis

Genes assigned to this bin (2):
- Mapoly0082s0041
- Mapoly0082s0042
